2932264.3 (emmamglass/ProbioticsAndWomensHealth): Glyoxylate and dicarboxylate metabolism
Organism: Bowdeniella massiliensis
7 reactions and 19 genes.
The model file names no subsystems; reactions are grouped by the subsystem or pathway that their identifiers have in BiGG, VMH, KEGG or MetaCyc, so a group may be only a fragment of its pathway.
Gene identifiers with a prefix, such as afw:Anae109_3042, appear to be sequence matches in KEGG and can belong to other species.

1. Nad+ Oxidoreductase (rxn33328_c), EC 1.17.1.9, 1.2.1.2
   Formate + NAD → NADH + CO2  (cytosol)
   Genes: afw:Anae109_3042 or hth:HTH_1680 or aau:AAur_1023

2. Phosphoglycolate Phosphatase, Glyoxysomal (rxn35247_c), EC 3.1.3.18
   2-Phosphoglycolate + H2O → Phosphate + Glycolate  (cytosol)
   Genes: prv:G7070_07575 or cgy:CGLY_10085

3. Glycolate dehydrogenase (NAD) (rxn34300_c), EC 1.1.1.26, 1.1.1.29, 1.1.99.14
   Glycolate + NAD ⇌ Glyoxalate + NADH + H+  (cytosol)
   Genes: kro:BVG79_p1000110

4. (S)-2-Hydroxy-Acid Oxidase (rxn34231_c), EC 1.1.3.15
   O2 + Glycolate → H2O2 + Glyoxalate  (cytosol)
   Genes: actw:F7P10_35280

5. Aminomethyltransferase (rxn19763_c), EC 1.4.4.2, 1.8.1.4, 2.1.2.10
   Tetrahydrofolate + NAD + Glycine ⇌ NADH + CO2 + NH3 + 5-10-Methylenetetrahydrofolate  (cytosol)
   Genes: dco:SAMEA4475696_1251 or pra:PALO_07100 or tes:BW730_12040 or dru:Desru_3401 or gez:FE251_08985 or bcv:Bcav_1915 or flh:EJ997_02455 or lil:LA_2115 or msd:MYSTI_06963

6. CAT (rxn31381_c), EC 1.11.1.21, 1.11.1.6
   2 H2O2 → 2 H2O + O2  (cytosol)
   Genes: lug:FPZ22_03760 or hda:BB347_06100

7. (3R)-3-Hydroxybutanoyl-CoA hydro-lyase (rxn30763_c), EC 4.2.1.55
   (R)-3-Hydroxybutanoyl-CoA ⇌ H2O + Crotonyl-CoA  (cytosol)
   Genes: gru:GCWB2_06260

Genes: afw:Anae109_3042, hth:HTH_1680, aau:AAur_1023, kro:BVG79_p1000110, prv:G7070_07575, cgy:CGLY_10085, dco:SAMEA4475696_1251, pra:PALO_07100, tes:BW730_12040, dru:Desru_3401, gez:FE251_08985, bcv:Bcav_1915, flh:EJ997_02455, lil:LA_2115, msd:MYSTI_06963, lug:FPZ22_03760, hda:BB347_06100, actw:F7P10_35280, gru:GCWB2_06260